A KEGG organism pathway
Organism: Solea senegalensis (Senegalese sole) (Eukaryotes > Animals > Fishes > other Teleostei)
The steps and any description are KEGG's general ones. This genome's genes are matched to them by orthology.

## Genes
cftr (122776327): cystic fibrosis transmembrane conductance regulator [K05031; EC 5.6.1.6]
abcc8 (122775912): ATP-binding cassette subfamily C (CFTR/MRP) member 8 [K05032]
abcc9 (122767303): ATP-binding cassette sub-family C member 9 [K05033]
abca2 (122769246): ATP-binding cassette, subfamily A (ABC1), member 2 [K05642]
abca3b (122784693): ATP-binding cassette, subfamily A (ABC1), member 3 [K05643]
abca12 (122759980): ATP-binding cassette, subfamily A (ABC1), member 12 [K05646]
abca5 (122759245): ATP-binding cassette, subfamily A (ABC1), member 5 [K05648]
tap1 (122774097): ATP-binding cassette, subfamily B (MDR/TAP), member 2 [K05653; EC 7.4.2.14]
tap2t (122758937): ATP-binding cassette, subfamily B (MDR/TAP), member 3 [K05654; EC 7.4.2.14]
tap2a (122761149): ATP-binding cassette, subfamily B (MDR/TAP), member 3 [K05654; EC 7.4.2.14]
abcb8 (122767810): ATP-binding cassette, subfamily B (MDR/TAP), member 8 [K05655]
abcb9 (122769062): ATP-binding cassette, subfamily B (MDR/TAP), member 9 [K05656]
abcb10 (122772318): ATP-binding cassette, subfamily B (MDR/TAP), member 10 [K05657]
abcb4 (122774219): ATP-binding cassette, sub-family B (MDR/TAP), member 4 [K05658; EC 7.6.2.2]
abcb6a (122762850): ATP-binding cassette, subfamily B (MDR/TAP), member 6 [K05661]
abcb7 (122778166): ATP-binding cassette, subfamily B (MDR/TAP), member 7 [K05662]
122765010: bile salt export pump-like isoform X1 [K05664]
122765501: bile salt export pump-like [K05664]
122758686: ATP-binding cassette, subfamily C (CFTR/MRP), member 1 [K05665; EC 7.6.2.3]
abcc1 (122762285): ATP-binding cassette, subfamily C (CFTR/MRP), member 1 [K05665; EC 7.6.2.3]
abcc6a (122771570): ATP-binding cassette, subfamily C (CFTR/MRP), member 1 [K05665; EC 7.6.2.3]
abcc2 (122782149): ATP-binding cassette, subfamily C (CFTR/MRP), member 2 [K05666]
abcc3 (122759050): ATP-binding cassette, subfamily C (CFTR/MRP), member 3 [K05667]
abcc5 (122773545): ATP-binding cassette, subfamily C (CFTR/MRP), member 5 [K05668]
wu:fb13g09 (122778516): ATP-binding cassette, subfamily C (CFTR/MRP), member 5 [K05668]
122784003: ATP-binding cassette, subfamily C (CFTR/MRP), member 4 [K05673]
abcc4 (122785535): ATP-binding cassette, subfamily C (CFTR/MRP), member 4 [K05673]
abcc10 (122771285): ATP-binding cassette, subfamily C (CFTR/MRP), member 10 [K05674]
abcd1 (122777746): ATP-binding cassette, subfamily D (ALD), member 1 [K05675; EC 7.6.2.4]
122767306: ATP-binding cassette, subfamily D (ALD), member 2 [K05676; EC 7.6.2.4]
abcd3a (122774593): ATP-binding cassette, subfamily D (ALD), member 3 [K05677; EC 7.6.2.4]
abcg1 (122760355): ATP-binding cassette, subfamily G (WHITE), member 1 [K05679]
122767198: broad substrate specificity ATP-binding cassette transporter ABCG2-like [K05681]
abcg2d (122770622): broad substrate specificity ATP-binding cassette transporter ABCG2d [K05681]
abcg2b (122770645): broad substrate specificity ATP-binding cassette transporter ABCG2b [K05681]
122770970: broad substrate specificity ATP-binding cassette transporter ABCG2-like [K05681]
122778323: ATP-binding cassette, subfamily G (WHITE), member 8 (sterolin 2) [K05684]
abcg8 (122782110): ATP-binding cassette, subfamily G (WHITE), member 8 (sterolin 2) [K05684]

This pathway is ABC transporters - Solea senegalensis (Senegalese sole).
KEGG pathway ssen02010
Class: Environmental Information Processing > Membrane transport
